Riboflavin biosynthesis in Ignatzschineria indica

Class: Cofactor biosynthesis. Proteins placed by automatic annotation (unreviewed entries).

Sub-pathway: 2-hydroxy-3-oxobutyl phosphate from D-ribulose 5-phosphate
Step 1 of 1: 3,4-dihydroxy-2-butanone-4-phosphate synthase (EC 4.1.99.12); GTP cyclohydrolase II (EC 3.5.4.25). Genes: ribB (DC082_01365, A0A2U2ALX2)
  D-ribulose 5-phosphate = (2S)-2-hydroxy-3-oxobutyl phosphate + formate + H(+) [RHEA:18457]
  GTP + 4 H2O = 2,5-diamino-6-hydroxy-4-(5-phosphoribosylamino)-pyrimidine + formate + 2 phosphate + 3 H(+) [RHEA:23704]

Sub-pathway: riboflavin from 2-hydroxy-3-oxobutyl phosphate and 5-amino-6-(D-ribitylamino)uracil
Step 1 of 2: 6,7-dimethyl-8-ribityllumazine synthase (EC 2.5.1.78). Genes: ribH (DC082_01370, A0A2U2ALX1)
  (2S)-2-hydroxy-3-oxobutyl phosphate + 5-amino-6-(D-ribitylamino)uracil = 6,7-dimethyl-8-(1-D-ribityl)lumazine + phosphate + 2 H2O + H(+) [RHEA:26152]

Not placed at a step:
Other members. Genes: ribD (DC082_01355, A0A2U2ALX3)
